A KEGG organism pathway
Organism: Plasmodium reichenowi (Eukaryotes > Protists > Alveolates > Apicomplexans)
Derived from the reference map by orthology, which does not show that the pathway is active here.

Reactions:
5-O-(1-Carboxyvinyl)-3-phosphoshikimate => Chorismate. 5-O-(1-Carboxyvinyl)-3-phosphoshikimate <=> Chorismate + Orthophosphate (R01714, EC 4.2.3.5). Catalysed by chorismate synthase: PRSY57_0621400.
Phenylpyruvate <=> L-Phenylalanine. L-Phenylalanine + 2-Oxoglutarate <=> Phenylpyruvate + L-Glutamate (R00694, EC 2.6.1.1). Catalysed by aspartate aminotransferase, mitochondrial: PRSY57_0203600.
3-(4-Hydroxyphenyl)pyruvate <=> L-Tyrosine. L-Tyrosine + 2-Oxoglutarate <=> 3-(4-Hydroxyphenyl)pyruvate + L-Glutamate (R00734, EC 2.6.1.1). Catalysed by aspartate aminotransferase, mitochondrial: PRSY57_0203600.

The pathway described above: Phenylalanine, tyrosine and tryptophan biosynthesis - Plasmodium reichenowi
KEGG pathway prei00400
Class: Metabolism > Amino acid metabolism
